Exchange and demand reactions in Succinispira mobilis DSM 6222
Subsystem of EMBL GEMs Succinispira mobilis DSM 6222, a genome-scale metabolic model of Succinispira mobilis DSM 6222. It holds 85 reactions.

Boundary reactions, extracellular space, both ways: D-Glucose; H2O; H+; 2-Phosphoglycolate; L-Leucine; L-alanine-D-glutamate-meso-2,6-diaminoheptanedioate; 4-Aminobenzoate; L-Alanine; Chloride; L-Arabinose; Acetaldehyde; Phosphate; Ammonium; 2-Oxoglutarate; L-Malate; D-Alanyl-D-alanine; D-Alanine; L-Glutamine; Glycine; L-Threonine; L-Arginine; Allantoin; Cys-Gly; N-Acetyl-D-glucosamine(anhydrous)N-Acetylmuramic acid; Fe3+; L-Lysine; Ornithine; L-Aspartate; Potassium; L-Proline; Benzoate; Calcium; 1,5-Diaminopentane; Citrate; Magnesium; Mn2+; Co2+; Zinc; Succinate; Oxalate; CO2; Cu2+; O2; L-Glutamate; Cytidine; Deoxycytidine; D-Serine; Phosphoethanolamine KDO(2)-lipid (A); D-Galacturonate; Ethanolamine; Fe2+; Fumarate; Sn-Glycero-3-phosphoethanolamine; Reduced glutathione; Glycolate; Glycerol; 4-Amino-4-deoxy-L-arabinose modified core oligosaccharide lipid A (G. metallireducens, variant 1); 4-Amino-4-deoxy-L-arabinose modified core oligosaccharide lipid A (G. metallireducens, variant 2); Oxidized glutathione; Hydrogen peroxide; Guanine; Hydrogen sulfide; L-Histidine; 4-Hydroxyphenylacetate; L-Isoleucine; Indole; Myo-Inositol; Isethionate; KDO(2)-lipid IV(A); L-Lactate; L-Methionine; Undecaprenyl-diphospho-N-acetylmuramoyl-(N-acetylglucosamine)-L-ala-D-glu-meso-2,6-diaminopimeloyl-D-ala-D-ala; Nitrite; Nitric oxide; Propionate (n-C3:0); Putrescine; Sulfate; L-Tryptophan; L-Valine; Spermidine; Sulfur; Uracil.

Boundary reactions, cytosol, leaves the system: 4-Hydroxy-benzyl alcohol; 5'-deoxyribose; Siroheme.